Pathway: Limonene and pinene degradation - Tsukamurella tyrosinosolvens
KEGG pathway tsm00903
Organism: Tsukamurella tyrosinosolvens (Prokaryotes > Bacteria > Actinomycetota > Tsukamurella)
The steps and any description are KEGG's general ones. This genome's genes are matched to them by orthology.
Class: Metabolism > Metabolism of terpenoids and polyketides

Reactions:
  Perillyl aldehyde => Perillic acid. Perillyl aldehyde + H2O + NAD+ <=> Perillic acid + NADH + H+ (R06366, EC 1.2.1.3). Catalysed by aldehyde dehydrogenase (NAD+): ASU32_19285, ASU32_21110.
  Limonene-1,2-epoxide => Limonene-1,2-diol. Limonene-1,2-epoxide + H2O <=> Limonene-1,2-diol (R05784, EC 3.3.2.8). Catalysed by limonene-1,2-epoxide hydrolase: ASU32_05425, ASU32_13985.
  (4S)-Limonene-1,2-epoxide => (1R,2R,4S)-Limonene-1,2-diol. (4S)-Limonene-1,2-epoxide + H2O <=> (1R,2R,4S)-Limonene-1,2-diol (R09387, EC 3.3.2.8). Catalysed by limonene-1,2-epoxide hydrolase: ASU32_05425, ASU32_13985.

Compounds on the reference map, across all species:
(S)-Limonene; (-)-trans-Carveol; (-)-Carvone; (-)-Perillyl alcohol; Perillyl aldehyde; (R)-Limonene; Limonene-1,2-epoxide; Limonene-1,2-diol; (+)-(S)-Carvone; (4R,6R)-cis-Carveol; (1R,2R,4R)-Dihydrocarveol; (1R,2S,4R)-Neo-dihydrocarveol; (1R,4R)-Dihydrocarvone; (1S,2S,4R)-Iso-dihydrocarveol; (1S,2R,4R)-Neoiso-dihydrocarveol; (1S,4R)-Iso-dihydrocarvone; (4R,7R)-4-Isopropenyl-7-methyl-2-oxo-oxepanone; (3S,6R)-6-Isopropenyl-3-methyl-2-oxo-oxepanone; (3R)-6-Hydroxy-3-isopropenyl-heptanoate; (3R)-3-Isopropenyl-6-oxoheptanoate; (5R)-6-Hydroxy-5-isopropenyl-2-methylhexanoate; (3R)-3-Isopropenyl-6-oxoheptanoyl-CoA; (4S,6S)-cis-Carveol; (+)-trans-Carveol; (1R,2S,4S)-Neoiso-dihydrocarveol; (1R,2R,4S)-Iso-dihydrocarveol; (1R,4S)-Iso-dihydrocarvone; (1S,2S,4S)-Dihydrocarveol; (4S,7R)-4-Isopropenyl-7-methyl-2-oxo-oxepanone; (1S,4S)-Dihydrocarvone; (1S,2R,4S)-Neo-dihydrocarveol; (3S)-6-Hydroxy-3-isopropenyl-heptanoate; (3S,6S)-6-Isopropenyl-3-methyl-2-oxo-oxepanone; (3S)-3-Isopropenyl-6-oxoheptanoate; (5S)-6-Hydroxy-5-isopropenyl-2-methylhexanoate; (3S)-3-Isopropenyl-6-oxoheptanoyl-CoA; Perillic acid; Perillyl-CoA; 2-Hydroxy-4-isopropenylcyclohexane-1-carboxyl-CoA; 4-Isopropenyl-2-oxy-cyclohexanecarboxyl-CoA; 3-Isopropenylpimelyl-CoA; (1S,4R)-1-Hydroxy-2-oxolimonene; (4R)-7-Hydroxy-4-isopropenyl-7-methyl-2-oxo-oxepanone; (4S)-Limonene-1,2-epoxide; (1R,2R,4S)-Limonene-1,2-diol; (1R,4S)-1-Hydroxy-2-oxolimonene; (4S)-7-Hydroxy-4-isopropenyl-7-methyl-2-oxo-oxepanone
